# Cellular respiration > oxidative phosphorylation > cytochrome c oxidase complex > core components > component COX6b

Organism: Lotus japonicus
Source: MapMan bin assignment (MapMan store resource 543)

Genes assigned to this bin (1):
- lotjagi1g1v0142300

Identifier: 2.4.5.1.7
Parent bin: Cellular respiration > oxidative phosphorylation > cytochrome c oxidase complex > core components
